One subsystem of Gut microbiome atlas model msp_0887, a genome-scale metabolic model of unclassified Lachnospiraceae (metagenomic species pangenome msp_0887): 9 reactions.
The model file names no subsystems; reactions are grouped by the subsystem or pathway that their identifiers have in BiGG, VMH, KEGG or MetaCyc, so a group may be only a fragment of its pathway.

1. 1-(5-Phospho-D-ribosyl)-ATP:pyrophosphate phosphoribosyl-transferase, EC 2.4.2.17
   ATP + PRPP → PPi + Phosphoribosyl-ATP  (cytosol)

2. Phosphoribosyl-ATP pyrophosphohydrolase, EC 3.6.1.31
   H2O + Phosphoribosyl-ATP → PPi + Phosphoribosyl-AMP  (cytosol)

3. 1-(5-phospho-D-ribosyl)-AMP 1,6-hydrolase, EC 3.5.4.19
   H2O + Phosphoribosyl-AMP ⇌ phosphoribosylformiminoaicar-phosphate  (cytosol)

4. N-(5'-Phospho-D-ribosylformimino)-5-amino-1-, EC 5.3.1.16
   phosphoribosylformiminoaicar-phosphate ⇌ phosphoribulosylformimino-AICAR-phosphate  (cytosol)

5. Imidazole-glycerol-3-phosphate synthase, EC 2.4.2.-, 4.1.3.-, 4.3.2.10
   L-Glutamine + phosphoribulosylformimino-AICAR-phosphate → L-Glutamate + H+ + D-erythro-imidazol-glycerol-phosphate + AICAR  (cytosol)

6. 5-Formiminotetrahydrofolate:L-glutamate N-formiminotransferase, EC 2.1.2.5
   L-Glutamate + 5-Formiminotetrahydrofolate ⇌ Tetrahydrofolate + N-Formimino-L-glutamate  (cytosol)

7. 5-Amino-2-oxopentanoate:2-oxoglutarate aminotransferase, EC 2.6.1.9
   2-Oxoglutarate + L-histidinol-phosphate ⇌ L-Glutamate + imidazole acetol-phosphate  (cytosol)

8. L-Histidinol-phosphate phosphohydrolase, EC 3.1.3.15
   H2O + L-histidinol-phosphate → Phosphate + H+ + L-Histidinol  (cytosol)

9. Imidazole acetaldehyde:NAD+ oxidoreductase, EC 1.2.1.3
   H2O + NAD + Imidazole acetaldehyde → NADH + 2 H+ + 4-Imidazoleacetate  (cytosol)

Subsystem: Histidine metabolism